Amino acid metabolism > biosynthesis > serine family > glycine > serine hydroxymethyltransferase (SHM)
Punica granatum, MapMan bin assignment (PLAZA 5.0)

Identifier: 4.1.4.3.1
Parent bin: Amino acid metabolism > biosynthesis > serine family > glycine

Genes assigned to this bin (3):
- PGR042G2941
- PGR083G2505
- PGR142G0843
